Molybdopterin biosynthesis in Aspergillus nidulans FGSC A4

Class: Cofactor biosynthesis. Proteins placed by automatic annotation (unreviewed entries).

Member: molybdopterin molybdotransferase (EC 2.10.1.1); molybdopterin adenylyltransferase (EC 2.7.7.75). Genes: ANIA_03778 (G5EB65), ANIA_09038 (Q5ARP2)
  adenylyl-molybdopterin + molybdate = Mo-molybdopterin + AMP + H(+) [RHEA:35047]
  molybdopterin + ATP + H(+) = adenylyl-molybdopterin + diphosphate [RHEA:31331]
Member: cyclic pyranopterin monophosphate synthase (EC 4.6.1.17); GTP 3',8-cyclase (EC 4.1.99.22). Genes: ANIA_00947 (G5EAS9)
  (8S)-3',8-cyclo-7,8-dihydroguanosine 5'-triphosphate = cyclic pyranopterin phosphate + diphosphate [RHEA:49580]
  GTP + AH2 + S-adenosyl-L-methionine = (8S)-3',8-cyclo-7,8-dihydroguanosine 5'-triphosphate + 5'-deoxyadenosine + L-methionine + A + H(+) [RHEA:49576]
